Organism: Actinotalea bogoriensis 69B4 = DSM 16987. Proteins placed by automatic annotation (unreviewed entries).

Member: purine-nucleoside phosphorylase (EC 2.4.2.1). Genes: N869_09190 (A0A0A0BPA5)
  a purine 2'-deoxy-D-ribonucleoside + phosphate = a purine nucleobase + 2-deoxy-alpha-D-ribose 1-phosphate [RHEA:36431]

Pathway: purine nucleoside salvage (purine metabolism) in Actinotalea bogoriensis 69B4 = DSM 16987.
